Organism: Mus musculus
EC: 2.6.1.1; 2.6.1.3
Copies in the complex: 2

## Function
Biosynthesis of L-glutamate from L-aspartate or L-cysteine. Important regulator of levels of glutamate, the major excitatory neurotransmitter of the vertebrate central nervous system. Acts as a scavenger of glutamate in brain neuroprotection. The aspartate aminotransferase activity is involved in hepatic glucose synthesis during development and in adipocyte glyceroneogenesis. Using L-cysteine as substrate, regulates levels of mercaptopyruvate, an important source of hydrogen sulfide. Mercaptopyruvate is converted into H(2)S via the action of 3-mercaptopyruvate sulfurtransferase (3MST). Hydrogen sulfide is an important synaptic modulator and neuroprotectant in the brain (By similarity).

## Reactions catalysed
4-Hydroxy-L-glutamic acid + Oxalacetic acid => 4-Hydroxy-2-oxoglutaric acid + L-Aspartic acid
3-Sulfinoalanine + Oxoglutaric acid => 3-Sulfinylpyruvic acid + L-Glutamic acid
L-Cysteine + Oxoglutaric acid <=> 3-Mercaptopyruvic acid + L-Glutamic acid
L-Phenylalanine + Oxoglutaric acid <=> Phenylpyruvic acid + L-Glutamic acid
Oxoglutaric acid + L-Aspartic acid => Oxalacetic acid + L-Glutamic acid

Enzyme or complex: Aspartate aminotransferase, cytoplasmic (Got1, UniProt P05201)